EMBL GEMs Saccharospirillum impatiens DSM 12546: Glycolysis / Gluconeogenesis
Organism: Saccharospirillum impatiens DSM 12546
21 reactions and 29 genes.
The model file names no subsystems; reactions are grouped by the subsystem or pathway that their identifiers have in BiGG, VMH, KEGG or MetaCyc, so a group may be only a fragment of its pathway.

reaction | equation | compartment | EC | gene rule | PMID
Alcohol dehydrogenase (ethanol, NADP) | Ethanol + Nicotinamide adenine dinucleotide phosphate <-> Acetaldehyde + H+ + Nicotinamide adenine dinucleotide phosphate - reduced | cytosol | 1.1.1.1, 1.1.1.184, 1.1.1.2 | WP_028670901.1 | -
Enolase | D-Glycerate 2-phosphate <-> H2O + Phosphoenolpyruvate | cytosol | 4.2.1.11 | WP_028670155.1 | -
Pyruvate kinase | ADP + H+ + Phosphoenolpyruvate -> ATP + Pyruvate | cytosol | 2.7.1.40 | WP_028669938.1 or WP_028670394.1 | -
Pyruvate dehydrogenase | Coenzyme A + Nicotinamide adenine dinucleotide + Pyruvate -> Acetyl-CoA + CO2 + Nicotinamide adenine dinucleotide - reduced | cytosol | 2.3.1.12 | WP_028669781.1 and WP_028670395.1 and WP_028670650.1 | -
Phosphoenolpyruvate synthase | ATP + H2O + Pyruvate -> AMP + 2 H+ + Phosphoenolpyruvate + Phosphate | cytosol | 2.7.9.2 | WP_028671107.1 or WP_028672631.1 | -
Hexokinase (D-glucose:ATP) | ATP + D-Glucose -> ADP + D-Glucose 6-phosphate + H+ | cytosol | 2.7.1.2 | WP_028671121.1 or WP_037338209.1 or WP_051208131.1 | -
Glucose-6-phosphate isomerase | D-Glucose 6-phosphate <-> D-Fructose 6-phosphate | cytosol | 5.3.1.9 | WP_028669301.1 | -
Phosphofructokinase | ATP + D-Fructose 6-phosphate -> ADP + D-Fructose 1,6-bisphosphate + H+ | cytosol | 2.7.1.11 | WP_028669235.1 | -
Fructose-bisphosphate aldolase | D-Fructose 1,6-bisphosphate <-> Dihydroxyacetone phosphate + Glyceraldehyde 3-phosphate | cytosol | 4.1.2.13 | WP_028671094.1 | -
Triose-phosphate isomerase | Dihydroxyacetone phosphate <-> Glyceraldehyde 3-phosphate | cytosol | 5.3.1.1 | WP_028669190.1 | -
Glyceraldehyde-3-phosphate dehydrogenase | Glyceraldehyde 3-phosphate + Nicotinamide adenine dinucleotide + Phosphate <-> 3-Phospho-D-glyceroyl phosphate + H+ + Nicotinamide adenine dinucleotide - reduced | cytosol | 1.2.1.59 | WP_028669346.1 or WP_037338213.1 or WP_084649221.1 | -
Glyceraldehyde-3-phosphate dehydrogenase (NAD(P)+) (phosphorylating) | 3-Phospho-D-glyceroyl phosphate + H+ + Nicotinamide adenine dinucleotide phosphate - reduced -> Glyceraldehyde 3-phosphate + Nicotinamide adenine dinucleotide phosphate + Phosphate | cytosol | 1.2.1.59 | WP_028669346.1 | -
Phosphoglycerate kinase | 3-Phospho-D-glycerate + ATP <-> 3-Phospho-D-glyceroyl phosphate + ADP | cytosol | 2.7.2.3 | WP_028671095.1 | -
Fructose-bisphosphatase | D-Fructose 1,6-bisphosphate + H2O -> D-Fructose 6-phosphate + Phosphate | cytosol | 3.1.3.11 | WP_028671484.1 | -
Phosphoglycerate mutase | D-Glycerate 2-phosphate <-> 3-Phospho-D-glycerate | cytosol | 5.4.2.12 | WP_028669340.1 or WP_028672151.1 | -
1,4-alpha-glucan branching enzyme (glycogen -> bglycogen) | Glycogen -> Branching glycogen | cytosol | 2.4.1.18 | WP_037339140.1 | -
Glycogen phosphorylase | Branching glycogen + Phosphate -> D-Glucose 1-phosphate | cytosol | 2.4.1.1 | WP_037339013.1 | -
Glucose-1-phosphate adenylyltransferase | ATP + D-Glucose 1-phosphate + H+ -> ADPglucose + Diphosphate | cytosol | 2.7.7.27 | WP_028672306.1 or WP_051207047.1 | -
Glycogen synthase (ADPGlc) | ADPglucose -> ADP + Glycogen + H+ | cytosol | 2.4.1.21 | WP_084649474.1 | -
Glycogen phosphorylase | Glycogen + Phosphate -> D-Glucose 1-phosphate | cytosol | - | WP_037339013.1 or WP_037339140.1 | -
Glycogen debranching enzyme (bglycogen -> glycogen) | Branching glycogen -> Glycogen | cytosol | 2.4.1.18 | WP_037339143.1 | -

Genes: WP_028670901.1, WP_028670155.1, WP_028671094.1, WP_028671484.1, WP_028669346.1, WP_037338213.1, WP_084649221.1, WP_037339140.1, WP_037339013.1, WP_084649474.1, WP_037339143.1, WP_028672306.1, WP_051207047.1, WP_028671121.1, WP_037338209.1, WP_051208131.1, WP_028669781.1, WP_028670395.1, WP_028670650.1, WP_028669235.1, WP_028669301.1, WP_028671095.1, WP_028669340.1, WP_028672151.1, WP_028671107.1, WP_028672631.1, WP_028669938.1, WP_028670394.1, WP_028669190.1